MapMan bin: RNA biosynthesis > RNA polymerase III-dependent transcription > TFIIIe transcription factor complex > component RPC82
Species: Elaeis guineensis
Database: MapMan bin assignment (PLAZA 5.0)
Identifier: 15.4.5.1
Parent bin: RNA biosynthesis > RNA polymerase III-dependent transcription > TFIIIe transcription factor complex

Genes assigned to this bin (1):
- p5.00_sc00116_p0058
